Hexose metabolism in Acanthaster planci

Class: Carbohydrate metabolism. Proteins placed by automatic annotation (unreviewed entries).

Member: aldose 1-epimerase (EC 5.1.3.3). Genes: LOC110985012 (A0A8B7Z6W5)
  alpha-D-glucose = beta-D-glucose [RHEA:10264]
  alpha-D-galactose = beta-D-galactose [RHEA:28675]
Member: hexokinase (EC 2.7.1.1); glucokinase (EC 2.7.1.2). Genes: LOC110979928 (A0A8B7YHD4), LOC110983098 (A0A8B7YWP1)
  D-glucose + ATP = D-glucose 6-phosphate + ADP + H(+) [RHEA:17825]
  a D-hexose + ATP = a D-hexose 6-phosphate + ADP + H(+) [RHEA:22740]
  D-fructose + ATP = D-fructose 6-phosphate + ADP + H(+) [RHEA:16125]
